One subsystem of Gut microbiome atlas model msp_0684, a genome-scale metabolic model of unclassified Muribaculaceae (metagenomic species pangenome msp_0684): 4 reactions.
The model file names no subsystems; reactions are grouped by the subsystem or pathway that their identifiers have in BiGG, VMH, KEGG or MetaCyc, so a group may be only a fragment of its pathway.

reaction | equation | compartment | EC | gene rule | PMID
N-Formylanthranilate amidohydrolase | H2O + Formylanthranilate ⇌ Formate + H+ + Anthranilate | cytosol | 3.5.1.9 | - | -
N-Formyl-L-kynurenine amidohydrolase | H2O + N-Formylkynurenine ⇌ Formate + H+ + L-Kynurenine | cytosol | 3.5.1.9 | - | -
Aryl-formylamine amidohydrolase | H2O + 5-Hydroxy-N-formylkynurenine ⇌ Formate + H+ + 5-Hydroxykynurenine | cytosol | 3.5.1.9 | - | -
3-Indoleacetonitrile aminohydrolase | 2 H2O + 3-Indoleacetonitrile ⇌ NH3 + Indoleacetate | cytosol | 3.5.5.1 | - | -

Subsystem: Tryptophan metabolism